Bacterial chemotaxis - Glutamicibacter protophormiae
KEGG pathway gpr02030
Organism: Glutamicibacter protophormiae (Prokaryotes > Bacteria > Actinomycetota > Glutamicibacter)
Genes are placed on KEGG's reference pathway by orthology. The organism may not use every step.
Only part of this genome's gene assignments is listed here.
Class: Cellular Processes > Cell motility

## Interactions and regulation (reference wiring, genes placed by orthology)
Key: -> activation, -| inhibition, => induced expression, =| repressed expression, --- binding, -+- dissociation, ..> indirect effect, -/- lost interaction, ... state change.
D-Ribose -> JQN66_14020 [rbsB]/JQN66_17550 [rbsB]

## Genes
JQN66_14020: ribose transport system substrate-binding protein [K10439]
JQN66_17550: ribose transport system substrate-binding protein [K10439]
